D-Alanine metabolism in Bacillus massiliglaciei
Subsystem of 1816693.3 (emmamglass/ProbioticsAndWomensHealth), a genome-scale metabolic model of Bacillus massiliglaciei. It holds 3 reactions and 7 genes.
The model file names no subsystems; reactions are grouped by the subsystem or pathway that their identifiers have in BiGG, VMH, KEGG or MetaCyc, so a group may be only a fragment of its pathway.
Gene identifiers with a prefix, such as rrs:RoseRS_2559, appear to be sequence matches in KEGG and can belong to other species.

- L-Alanine <=> D-Alanine in the cytosol. ALAR (EC 5.1.1.1), encoded by rrs:RoseRS_2559 or bmur:ABE28_001385.
- 2 D-Alanine + ATP => ADP + Phosphate + H+ + Ala-Ala in the cytosol. ALAALAr (EC 6.3.2.4), encoded by niw:Nisw_07340 or bif:N288_01430 or nid:NPIRD3C_1106 or emt:CPZ25_010890.
- 2-Oxoglutarate + D-Alanine <=> Pyruvate + D-Glutamate in the cytosol. D-Alanine Aminotransferase (EC 2.6.1.21), encoded by bmur:ABE28_017470.

Genes: niw:Nisw_07340, bif:N288_01430, nid:NPIRD3C_1106, emt:CPZ25_010890, rrs:RoseRS_2559, bmur:ABE28_001385, bmur:ABE28_017470